Protoheme biosynthesis in Nonomuraea endophytica

Class: Porphyrin-containing compound metabolism. Proteins placed by automatic annotation (unreviewed entries).

Member: coproporphyrinogen III oxidase (coproporphyrin-forming) (EC 1.3.3.15). Genes: HNR40_008521 (A0A7W8EL45)
  coproporphyrinogen III + 3 O2 = coproporphyrin III + 3 H2O2 [RHEA:43436]
Member: coproporphyrin ferrochelatase (EC 4.99.1.9). Genes: cpfC (HNR40_008623, A0A7W8ADC9)
  Fe-coproporphyrin III + 2 H(+) = coproporphyrin III + Fe(2+) [RHEA:49572]
